guanosine nucleotides degradation I

Organism: Chromochloris zofingiensis
Source: CzofingiensisCyc enzyme list, placed on PMN pathways by enzyme name (computationally predicted pathway/genome database)

Steps:
1. GMP + H2O => guanosine + phosphate (EC 3.1.3.5; RXN-7609)
   no enzyme is linked to this step in the database
2. H+ + H2O + guanosine => ammonium + xanthosine (EC 3.5.4.15; GUANOSINE-DEAMINASE-RXN)
   no enzyme is linked to this step in the database
3. xanthosine + H2O => D-ribofuranose + xanthine (EC 3.2.2.1; RXN0-363)
   no enzyme is linked to this step in the database
4. xanthine + NAD+ + H2O <=> urate + NADH + H+ (EC 1.17.1.4; RXN0-901)
   enzyme: xanthine:NAD+ oxidoreductase, encoded by Cz07g02220, Cz07g02210

Genes (2): Cz07g02220, Cz07g02210

Identifier: PWY-6607
Pathway class: Guanosine Nucleotide Degradation
Part of: superpathway of guanosine nucleotides degradation (plants)
Evidence in the reference record: computational

Summary (from the reference record of this pathway):
General Background The distinction between nucleoside degradation and salvage is not always straight forward. A general rule is that degradation pathways start with the nucleotide forms and convert them to simpler forms, eventually leading to complete mineralization, while salvage pathways start with either the nucleoside or the free base form, and convert those to the nucleotide forms. Nucleotide recycling is achieved by a combination of both types - a nucleotide is partially degraded via a degradation pathway, but the products are shuttled into a salvage pathway rather then towrds complete mineralization. About This Pathway In most plants, purine nucleotides are completely degraded to CO2 and ammonia via the ureides S-allantoin and allantoate. This degradation proceeds via the intermediates xanthine and urate. The initial step of GMP degradation in this pathway is the conversion of GMP to guanosine, which is degraded to xanthine via xanthosine. A different route from guanosine to xanthine is described in pathway guanosine nucleotides degradation II. Studies in tea leaves and cultured Catharanthus roseus cells showed that guanosine deaminase activity was much higher than that of guanine deaminase, indicating that degradation of GMP via the pathway depicted here is likely to be the major route in this plant. However, the guanosine deaminase enzymatic activity has not been reported from other sources. Regardless of the exact steps leading to its formation, xanthine is converted to urate by xanthine dehydrogenase [PMID 14726515], and the latter is converted to S-allantoin as described in urate degradation to allantoin.
